Pentose phosphate pathway in Salinivirga cyanobacteriivorans L21 Spi D4
Subsystem of EMBL GEMs Salinivirga cyanobacteriivorans L21 Spi D4, a genome-scale metabolic model of Salinivirga cyanobacteriivorans L21 Spi D4. It holds 8 reactions and 8 genes.
The model file names no subsystems; reactions are grouped by the subsystem or pathway that their identifiers have in BiGG, VMH, KEGG or MetaCyc, so a group may be only a fragment of its pathway.

1. Glucose 6 phosphate isomerase, EC 5.3.1.9
   D-Glucose 6-phosphate <=> Beta D glucose 6 phosphate  (cytosol)
   Genes: WP_057952354.1

2. Ribose-5-phosphate isomerase, EC 5.3.1.6
   Alpha-D-Ribose 5-phosphate <=> D-Ribulose 5-phosphate  (cytosol)
   Genes: WP_057953140.1

3. Ribulose 5-phosphate 3-epimerase, EC 5.1.3.1
   D-Ribulose 5-phosphate <=> D-Xylulose 5-phosphate  (cytosol)
   Genes: WP_095532303.1

4. Transketolase, EC 2.2.1.1
   Alpha-D-Ribose 5-phosphate + D-Xylulose 5-phosphate <=> Glyceraldehyde 3-phosphate + Sedoheptulose 7-phosphate  (cytosol)
   Genes: WP_057951766.1 and WP_057952657.1

5. Transaldolase, EC 2.2.1.2
   Glyceraldehyde 3-phosphate + Sedoheptulose 7-phosphate <=> D-Erythrose 4-phosphate + D-Fructose 6-phosphate  (cytosol)
   Genes: WP_057953640.1

6. Sedoheptulose 1,7-bisphosphate D-glyceraldehyde-3-phosphate-lyase, EC 4.1.2.13
   Sedoheptulose 1,7-bisphosphate <=> Dihydroxyacetone phosphate + D-Erythrose 4-phosphate  (cytosol)
   Genes: WP_057954602.1

7. Transketolase, EC 2.2.1.1
   D-Erythrose 4-phosphate + D-Xylulose 5-phosphate <=> D-Fructose 6-phosphate + Glyceraldehyde 3-phosphate  (cytosol)
   Genes: WP_057951766.1 and WP_057952657.1

8. Phosphofructokinase (s7p), EC 2.7.1.11
   ATP + Sedoheptulose 7-phosphate => ADP + H+ + Sedoheptulose 1,7-bisphosphate  (cytosol)
   Genes: WP_057951947.1